AGORA2 Bacteroides dorei CL02T00C15: Taurine and hypotaurine metabolism
Organism: Bacteroides dorei CL02T00C15
3 reactions and 3 genes.

1. 3-Sulfoalanine Carboxy-Lyase (LCYSTCBOXL), EC 4.1.1.15, 4.1.1.29
   L-cysteate(1-) + H+ => CO2 + Taurine  (cytosol)
   Genes: speA [WP_005838815.1]

2. Taurine:2-oxoglutarate aminotransferase (TARNAT)
   2-Oxoglutarate + Taurine <=> L-glutamate + Sulfoacetaldehyde  (cytosol)
   Genes: rfbH [WP_007835542.1]

3. L-arginine:taurine amidinotransferase (TAUAT)
   L-arginine + Taurine <=> Ornithine + Taurocyamine  (cytosol)
   Genes: HMPREF1063_RS06910

Genes: speA, rfbH, HMPREF1063_RS06910